One subsystem of Lelliottia_amnigena_S37_bc37__testmultiplegenomes_RAST_fbamodel_SEED_model (TheMEMOLab/SalmonMicrobialGenomeAtlas_SMGA), a genome-scale metabolic model of Lelliottia amnigena: 8 reactions and 10 genes.
The model file names no subsystems; reactions are grouped by the subsystem or pathway that their identifiers have in BiGG, VMH, KEGG or MetaCyc, so a group may be only a fragment of its pathway.

- NADP + 5-Methyltetrahydrofolate <=> NADPH + H+ + 5-10-Methylenetetrahydrofolate in the cytosol_0. 5-methyltetrahydrofolate:NADP+ oxidoreductase (EC 1.5.1.20), encoded by Lelliottia_amnigena_S37_bc37__testmultiplegenomes.RAST.CDS.1868 or Lelliottia_amnigena_S37_bc37__testmultiplegenomes.RAST.CDS.1869 or Lelliottia_amnigena_S37_bc37__testmultiplegenomes.RAST.CDS.1867.
- NADP + 5-10-Methylenetetrahydrofolate <=> NADPH + 5-10-Methenyltetrahydrofolate in the cytosol_0. 5,10-methylenetetrahydrofolate:NADP+ oxidoreductase (EC 1.5.1.5), encoded by Lelliottia_amnigena_S37_bc37__testmultiplegenomes.RAST.CDS.205.
- H2O + 5-10-Methenyltetrahydrofolate <=> H+ + 10-Formyltetrahydrofolate in the cytosol_0. 5,10-Methenyltetrahydrofolate 5-hydrolase(decyclizing) (EC 3.5.4.9), encoded by Lelliottia_amnigena_S37_bc37__testmultiplegenomes.RAST.CDS.205.
- 2 H+ + Tetrahydrofolate + N-Formyl-GAR <=> H2O + 5-10-Methenyltetrahydrofolate + GAR in the cytosol_0. rxn03005 (EC 2.1.2.2), encoded by Lelliottia_amnigena_S37_bc37__testmultiplegenomes.RAST.CDS.5245.
- H2O + 5-10-Methenyltetrahydrofolate <=> H+ + 5-Formyltetrahydrofolate in the cytosol_0. S Aminomethyldihydrolipoylprotein 6S tetrahydrofolate aminomethyltransferase ammonia forming (EC 2.1.2.10), encoded by Lelliottia_amnigena_S37_bc37__testmultiplegenomes.RAST.CDS.5338.
- ATP + 5-Formyltetrahydrofolate => ADP + Phosphate + 5-10-Methenyltetrahydrofolate in the cytosol_0. 5-Formyltetrahydrofolate cyclo-ligase (ADP-forming) (EC 6.3.3.2), encoded by Lelliottia_amnigena_S37_bc37__testmultiplegenomes.RAST.CDS.5850.
- NADP + Tetrahydrofolate <=> NADPH + H+ + Dihydrofolate in the cytosol_0. 5,6,7,8-Tetrahydrofolate:NADP+ oxidoreductase (EC 1.5.1.3), encoded by Lelliottia_amnigena_S37_bc37__testmultiplegenomes.RAST.CDS.3209 or (Lelliottia_amnigena_S37_bc37__testmultiplegenomes.RAST.CDS.767 or Lelliottia_amnigena_S37_bc37__testmultiplegenomes.RAST.CDS.768).
- NADP + Dihydrofolate <=> NADPH + H+ + Folate in the cytosol_0. Dihydrofolate:NADP+ oxidoreductase (EC 1.5.1.3), encoded by Lelliottia_amnigena_S37_bc37__testmultiplegenomes.RAST.CDS.3209 or (Lelliottia_amnigena_S37_bc37__testmultiplegenomes.RAST.CDS.767 or Lelliottia_amnigena_S37_bc37__testmultiplegenomes.RAST.CDS.768).

Genes: Lelliottia_amnigena_S37_bc37__testmultiplegenomes.RAST.CDS.1868, Lelliottia_amnigena_S37_bc37__testmultiplegenomes.RAST.CDS.1869, Lelliottia_amnigena_S37_bc37__testmultiplegenomes.RAST.CDS.1867, Lelliottia_amnigena_S37_bc37__testmultiplegenomes.RAST.CDS.205, Lelliottia_amnigena_S37_bc37__testmultiplegenomes.RAST.CDS.5850, Lelliottia_amnigena_S37_bc37__testmultiplegenomes.RAST.CDS.5245, Lelliottia_amnigena_S37_bc37__testmultiplegenomes.RAST.CDS.5338, Lelliottia_amnigena_S37_bc37__testmultiplegenomes.RAST.CDS.3209, Lelliottia_amnigena_S37_bc37__testmultiplegenomes.RAST.CDS.767, Lelliottia_amnigena_S37_bc37__testmultiplegenomes.RAST.CDS.768

Subsystem: One carbon pool by folate